Biosynthesis of type II polyketide products - Streptomyces ambofaciens
KEGG pathway samb01057
Organism: Streptomyces ambofaciens (Prokaryotes > Bacteria > Actinomycetota > Streptomyces)
Projected from a reference pathway through KEGG orthologs, so not all of it need apply to this organism.
Class: Metabolism > Metabolism of terpenoids and polyketides

Reactions
* Pretetramid => 6-Methylpretetramide. S-Adenosyl-L-methionine + Pretetramid <=> S-Adenosyl-L-homocysteine + 6-Methylpretetramide (R09189, EC 2.1.1.-). Catalysed by C-methyltransferase: SAM23877_0753.
* Tetracycline => Chlortetracycline. Tetracycline + FADH2 + Cl- + Oxygen + H+ <=> Chlortetracycline + FAD + 2 H2O (R11478, EC 1.14.19.49). Catalysed by tetracycline 7-halogenase / FADH2 O2-dependent halogenase: prnC (SAM23877_1355).
* (S)-DNPA <=> 6-Deoxydihydrokalafungin (R06695). Catalysed by enoyl reductase: SAM23877_4824.
* 7,9,12-Decaketide intermediate 3 <=> UWM6 (R09340). Catalysed by cyclase: alpI (SAM23877_0197), alpI (SAM23877_7476).
* UWM6 <=> Rabelomycin (R09341). Catalysed by bifunctional hydroxylase/dehydrase: alpG (SAM23877_0190).
* 2,3-Dehydro-UWM6 <=> Dehydrorabelomycin (R09343). Catalysed by bifunctional hydroxylase/dehydrase: alpG.
